Organism: Lobosporangium transversale. Proteins placed by automatic annotation (unreviewed entries).

Sub-pathway: alpha-D-mannose 1-phosphate from D-fructose 6-phosphate
Step 1 of 2: mannose-6-phosphate isomerase (EC 5.3.1.8). Genes: BCR41DRAFT_381089 (A0A1Y2GM40)
  D-mannose 6-phosphate = D-fructose 6-phosphate [RHEA:12356]
Step 2 of 2: phosphomannomutase (EC 5.4.2.8). Genes: BCR41DRAFT_348082 (A0A1Y2GXU9)
  alpha-D-mannose 1-phosphate = D-mannose 6-phosphate [RHEA:11140]

Sub-pathway: GDP-alpha-D-mannose from alpha-D-mannose 1-phosphate (GTP route)
Step 1 of 1: mannose-1-phosphate guanylyltransferase (EC 2.7.7.13). Genes: BCR41DRAFT_363769 (A0A1Y2G8V4)
  alpha-D-mannose 1-phosphate + GTP + H(+) = GDP-alpha-D-mannose + diphosphate [RHEA:15229]

Pathway: GDP-alpha-D-mannose biosynthesis (nucleotide-sugar biosynthesis) in Lobosporangium transversale.
